Target: Zdbf2
Organism: Mus musculus (translated from human by orthology)
Evidence: text mining, prediction, high-throughput screens or automatic expansion of pathway diagrams; not curated as such by hand
Identifier: A0A6I8MWW6

Text-mined or predicted regulation:
- Hif1a (Hypoxia-inducible factor 1-alpha) regulates transcription of Zdbf2 [HTRIdb, PAZAR, DoRothEA confidence D; PMID 19828020]
- Transcription factors without a cited paper, each regulates transcription of Zdbf2: Ctcf, Foxa1, Gata2, Hnf4a, Sox2, Tal1, Tfap2c [PAZAR, DoRothEA confidence D]; Pcgf2 [ReMap, DoRothEA confidence D]